Organism: Armatimonas rosea. Proteins placed by automatic annotation (unreviewed entries).

Sub-pathway: spermidine from putrescine
Step 1 of 1: spermidine synthase (EC 2.5.1.16). Genes: speE (HNQ39_004511, A0A7W9SUN3)
  S-adenosyl 3-(methylsulfanyl)propylamine + putrescine = S-methyl-5'-thioadenosine + spermidine + H(+) [RHEA:12721]

Pathway: spermidine biosynthesis (amine and polyamine biosynthesis) in Armatimonas rosea.
